Organism: Chryseotalea sanaruensis. Proteins placed by automatic annotation (unreviewed entries).

Sub-pathway: D-alanine from L-alanine
Step 1 of 1: alanine racemase (EC 5.1.1.1). Genes: SanaruYs_14270 (A0A401U8K3)
  L-alanine = D-alanine [RHEA:20249]

Pathway: D-alanine biosynthesis (amino-acid biosynthesis) in Chryseotalea sanaruensis.
